Amino sugar and nucleotide sugar metabolism in Cryptococcus gattii serotype B (strain WM276 / ATCC MYA-4071)
Subsystem of Path2Models BMID000000142614, a genome-scale metabolic model of Cryptococcus gattii serotype B (strain WM276 / ATCC MYA-4071). It holds 29 reactions and 31 genes.
The model assigns no subsystems; reactions are grouped by the KEGG pathway of their KEGG reaction, so a group may be only a fragment of its pathway. Arrows are two-way because the pipeline did not curate directions.

reaction | equation | compartment | EC | gene rule | PMID
MNXR24865_i: UDP-glucose:NAD+ 6-oxidoreductase | H2O + UDP-D-glucose(2-) + 2 NAD(+) ⇌ 3 H(+) + 2 NADH(2-) + UDP-alpha-D-glucuronate(3-) | intracellular | 1.1.1.22 | CGB_D0330C | -
MNXR14528_i: NADH:ferricytochrome-b5 oxidoreductase | 2 ferrocytochrome b5 + NAD(+) ⇌ NADH(2-) + 2 ferricytochrome b5 | intracellular | 1.6.2.2 | CGB_L1290C or CGB_M0230C | -
MNXR5232_i: UDP-D-glucuronate carboxy-lyase (UDP-D-xylose-forming) | H(+) + UDP-alpha-D-glucuronate(3-) ⇌ CO(2) + UDP-alpha-D-xylose | intracellular | 4.1.1.35 | CGB_G3260C | -
MNXR55998_i: UDP-glucose 4-epimerase | UDP-D-glucose(2-) ⇌ UDP-alpha-D-galactose | intracellular | 5.1.3.2 | CGB_A7560C | -
MNXR56013_i: UDP-glucose:alpha-D-galactose-1-phosphate uridylyltransferase | alpha-D-galactose 1-phosphate(2-) + UDP-D-glucose(2-) ⇌ alpha-D-glucose 1-phosphate(2-) + UDP-alpha-D-galactose | intracellular | 2.7.7.12 | CGB_A2470W | -
MNXR34277_i: alpha-D-Glucose 1-phosphate 1,6-phosphomutase | alpha-D-glucose 6-phosphate(2-) ⇌ alpha-D-glucose 1-phosphate(2-) | intracellular | 5.4.2.10, 5.4.2.2, 5.4.2.5, 5.4.2.6, 5.4.2.8 | CGB_N0350C | -
MNXR37123_i: UTP:alpha-D-glucose-1-phosphate uridylyltransferase | H(+) + diphosphate(3-) + UDP-D-glucose(2-) ⇌ H(+) + UTP (3-) + alpha-D-glucose 1-phosphate(2-) | intracellular | 2.7.7.9 | CGB_C5570C | -
MNXR5200_i: UTP:N-acetyl-alpha-D-glucosamine-1-phosphate uridylyltransferase | H(+) + diphosphate(3-) + UDP-N-acetyl-alpha-D-glucosamine(2-) ⇌ H(+) + UTP (3-) + N-acetyl-alpha-D-glucosamine 1-phosphate(2-) | intracellular | 2.7.7.23 | CGB_F4550C | -
MNXR377_i: N-Acetyl-D-glucosamine 1-phosphate 1,6-phosphomutase | N-acetyl-D-glucosamine 6-phosphate ⇌ N-acetyl-alpha-D-glucosamine 1-phosphate(2-) | intracellular | 5.4.2.3 | CGB_E1350W | -
MNXR55540_i: UTP:alpha-D-galactose-1-phosphate uridylyltransferase | H(+) + diphosphate(3-) + UDP-alpha-D-galactose ⇌ H(+) + UTP (3-) + alpha-D-galactose 1-phosphate(2-) | intracellular | 2.7.7.10 | CGB_A2470W | -
MNXR32659_i: ATP:D-galactose 1-phosphotransferase | H(+) + alpha-D-galactose 1-phosphate(2-) + ADP ⇌ ATP + D-galactopyranose | intracellular | 2.7.1.6 | CGB_A1640W | -
MNXR542_i: N-Acetyl-D-glucosamine-6-phosphate amidohydrolase | H2O + N-acetyl-D-glucosamine 6-phosphate ⇌ acetate + 2-ammonio-2-deoxy-D-glucopyranose 6-phosphate(1-) | intracellular | 3.5.1.25 | CGB_M2530C or CGB_F2240W | -
MNXR37162_i: L-glutamine:D-fructose-6-phosphate isomerase (deaminating) | L-glutamine zwitterion + beta-D-fructofuranose 6-phosphate(2-) ⇌ 2-ammonio-2-deoxy-D-glucopyranose 6-phosphate(1-) + L-glutamate | intracellular | 2.6.1.16 | CGB_D5440W or CGB_M1250C | -
MNXR37125_i: D-glucosamine-6-phosphate aminohydrolase (ketol isomerizing) | H2O + 2-ammonio-2-deoxy-D-glucopyranose 6-phosphate(1-) ⇌ NH4(+) + beta-D-fructofuranose 6-phosphate(2-) | intracellular | 3.5.99.6 | CGB_M1250C or CGB_D5440W | -
MNXR35757_i: alpha-D-Glucose 6-phosphate ketol-isomerase | beta-D-fructofuranose 6-phosphate(2-) ⇌ alpha-D-glucose 6-phosphate(2-) | intracellular | 5.3.1.9 | CGB_A2080W | -
MNXR14890_i: ATP:alpha-D-glucose 6-phosphotransferase | H(+) + alpha-D-glucose 6-phosphate(2-) + ADP ⇌ ATP + alpha-D-glucose | intracellular | 2.7.1.1, 2.7.1.2 | CGB_B4490C or CGB_L1450C | -
MNXR14977_i: Polyphosphate:D-glucose 6-phosphotransferase | an oligophosphate + alpha-D-glucose ⇌ an oligophosphate + alpha-D-glucose 6-phosphate(2-) | intracellular | 2.7.1.63 | CGB_B4490C or CGB_L1450C | -
MNXR35952_i: ATP:D-fructose 6-phosphotransferase | H(+) + ADP + beta-D-fructofuranose 6-phosphate(2-) ⇌ beta-D-fructofuranose + ATP | intracellular | 2.7.1.1, 2.7.1.4 | CGB_B4490C or CGB_L1450C | -
MNXR35641_i: D-mannose-6-phosphate aldose-ketose-isomerase | beta-D-fructofuranose 6-phosphate(2-) ⇌ D-mannopyranose 6-phosphate(2-) | intracellular | 5.3.1.8 | CGB_H3390C or CGB_I2400C | -
MNXR2949_i: ATP:D-mannose 6-phosphotransferase | H(+) + D-mannopyranose 6-phosphate(2-) + ADP ⇌ D-mannopyranose + ATP | intracellular | 2.7.1.1, 2.7.1.7 | CGB_B4490C or CGB_L1450C | -
MNXR15097_i: Protein-N(pai)-phosphohistidine:sugar N(pai)-phosphotransferase | 2 H(+) + D-mannopyranose 6-phosphate(2-) + Protein histidine ⇌ D-mannopyranose + Protein N(pi)-phospho-L-histidine | intracellular | 2.7.1.69 | CGB_B4490C or CGB_L1450C | -
MNXR375_i: acetyl-CoA:D-glucosamine-6-phosphate N-acetyltransferase | H(+) + CoA + N-acetyl-D-glucosamine 6-phosphate ⇌ acetyl-CoA(4-) + 2-ammonio-2-deoxy-D-glucopyranose 6-phosphate(1-) | intracellular | 2.3.1.4 | CGB_F2240W or CGB_M2530C | -
MNXR2948_i: ATP:D-glucosamine 6-phosphotransferase | H(+) + 2-ammonio-2-deoxy-D-glucopyranose 6-phosphate(1-) + ADP ⇌ ATP + 2-ammonio-2-deoxy-D-glucopyranose | intracellular | 2.7.1.1, 2.7.1.59, 2.7.1.8 | CGB_B4490C or CGB_L1450C | -
MNXR5635_i: chitobiose N-acetylglucosaminohydrolase | N,N'-diacetylchitobiose + H2O ⇌ 2 N-acetyl-D-glucosamine | intracellular | 3.2.1.52 | CGB_F1600C | -
MNXR35573_i: D-Mannitol:NAD+ 2-oxidoreductase | H2O + chitin ⇌ N-acetyl-D-glucosamine + chitin | intracellular | 3.2.1.14 | CGB_G4360C | -
MNXR35709_i: [1,4-(N-Acetyl-beta-D-glucosaminyl)]n glycanohydrolase | H2O + chitin ⇌ N-acetyl-D-glucosaminide + chitin | intracellular | 3.2.1.14 | CGB_G4360C | -
MNXR59356_i: UDP-N-acetyl-D-glucosamine:chitin 4-beta-N-acetylglucosaminyl-transferase | UDP + chitin ⇌ UDP-N-acetyl-alpha-D-glucosamine(2-) + chitin | intracellular | 2.4.1.16 | CGB_A5540W or CGB_C9650W or CGB_E4240C or CGB_F4460C or CGB_G0020C or CGB_G3300C or CGB_L2690C or CGB_N3200W | -
MNXR3412_i: GTP:alpha-D-mannose-1-phosphate guanylyltransferase | H(+) + GTP + alpha-D-mannose 1-phosphate(2-) ⇌ diphosphate(3-) + GDP-alpha-D-mannose | intracellular | 2.7.7.13 | CGB_G3240W | -
MNXR55693_i: GDP:D-mannose-1-phosphate guanylyltransferase | H(+) + GDP-alpha-D-mannose + phosphate ⇌ H(+) + GDP(2-) + alpha-D-mannose 1-phosphate(2-) | intracellular | 2.7.7.22 | CGB_G3240W | -

Genes: CGB_A2080W, CGB_N0350C, CGB_B4490C, CGB_L1450C, CGB_C5570C, CGB_D0330C, CGB_H3390C, CGB_I2400C, CGB_G3240W, CGB_A7560C, CGB_A2470W, CGB_A1640W, CGB_D5440W, CGB_M1250C, CGB_G3260C, CGB_E1350W, CGB_F4550C, CGB_M2530C, CGB_F2240W, CGB_L1290C, CGB_M0230C, CGB_F1600C, CGB_G4360C, CGB_A5540W, CGB_C9650W, CGB_E4240C, CGB_F4460C, CGB_G0020C, CGB_G3300C, CGB_L2690C, CGB_N3200W